# RNA processing > organelle machinery > pre-mRNA splicing > plastidial RNA splicing > group-II intron splicing > splicing factor (WSL4)

Organism: Setaria italica
Source: MapMan bin assignment (PLAZA 5.0)

Genes assigned to this bin (1):
- Seita.1G201500

Identifier: 16.11.4.1.1.11
Parent bin: RNA processing > organelle machinery > pre-mRNA splicing > plastidial RNA splicing > group-II intron splicing
